One subsystem of AGORA2 Trueperella pyogenes MS249, a genome-scale metabolic model of Trueperella pyogenes MS249, version 2.01: 18 reactions and 22 genes.

1. Deoxyribokinase, EC 2.7.1.15
   ATP + 2-deoxy-D-ribose → 2-deoxy-D-ribose 5-phosphate(2-) + ADP + H+  (cytosol)
   Genes: g.215043.CDS.612 or g.215043.CDS.1199

2. 2-Deoxy-D-ribose-5-phosphate acetaldehyde-lyase, EC 4.1.2.4
   2-deoxy-D-ribose 5-phosphate(2-) ⇌ Acetaldehyde + Glyceraldehyde 3-phosphate  (cytosol)
   Genes: g.215043.CDS.1097

3. Transaldolase, EC 2.2.1.2
   Glyceraldehyde 3-phosphate + Sedoheptulose 7-phosphate ⇌ D-Erythrose 4-phosphate + D-Fructose 6-phosphate  (cytosol)
   Genes: g.215043.CDS.1876 or g.215043.CDS.143

4. Sedoheptulose 1,7-bisphosphate D-glyceraldehyde-3-phosphate-lyase, EC 4.1.2.13
   Sedoheptulose 1,7-bisphosphate ⇌ Dihydroxyacetone phosphate + D-Erythrose 4-phosphate  (cytosol)
   Genes: g.215043.CDS.56

5. Transketolase, EC 2.2.1.1
   D-Erythrose 4-phosphate + D-xylulose 5-phosphate(2-) ⇌ D-Fructose 6-phosphate + Glyceraldehyde 3-phosphate  (cytosol)
   Genes: g.215043.CDS.1507

6. Transketolase, EC 2.2.1.1
   alpha-D-Ribose 5-phosphate + D-xylulose 5-phosphate(2-) ⇌ Glyceraldehyde 3-phosphate + Sedoheptulose 7-phosphate  (cytosol)
   Genes: g.215043.CDS.1507

7. ATPSedoheptulose 7-phosphate 1-phosphotransferase, EC 2.7.1.11
   ATP + Sedoheptulose 7-phosphate → ADP + H+ + Sedoheptulose 1,7-bisphosphate  (cytosol)
   Genes: (g.215043.CDS.1292 or g.215043.CDS.1495) or g.215043.CDS.1864

8. beta-D-Glucose-6-phosphateNADP+ 1-oxoreductase, EC 1.1.1.49
   beta-D-glucose 6-phosphate + NADP+ ⇌ 6-phospho-D-glucono-1,5-lactone + H+ + NADPH  (cytosol)
   Genes: g.215043.CDS.1754

9. glucose 6-phosphate dehydrogenase
   D-Glucose 6-phosphate + NADP+ → 6-phospho-D-glucono-1,5-lactone + H+ + NADPH  (cytosol)
   Genes: g.215043.CDS.1754

10. Phosphogluconate Dehydrogenase, EC 1.1.1.351, 1.1.1.44
   6-Phospho-D-gluconate + NADP+ → CO2 + NADPH + D-ribulose 5-phosphate(2-)  (cytosol)
   Genes: g.215043.CDS.1737 or g.215043.CDS.1736

11. Ribulose 5-Phosphate 3-Epimerase, EC 5.1.3.1
   D-ribulose 5-phosphate(2-) ⇌ D-xylulose 5-phosphate(2-)  (cytosol)
   Genes: g.215043.CDS.1746 or g.215043.CDS.329

12. Ribose-5-Phosphate Isomerase, EC 5.3.1.6
   alpha-D-Ribose 5-phosphate ⇌ D-ribulose 5-phosphate(2-)  (cytosol)
   Genes: g.215043.CDS.798 or g.215043.CDS.1009

13. phosphogluconate dehydrogenase, NAD-dependent
   6-Phospho-D-gluconate + NAD+ → CO2 + NADH + D-ribulose 5-phosphate(2-)  (cytosol)
   Genes: g.215043.CDS.1737 or g.215043.CDS.1736

14. Ribokinase, EC 2.7.1.15
   ATP + D-ribose → ADP + H+ + alpha-D-Ribose 5-phosphate  (cytosol)
   Genes: g.215043.CDS.612 or g.215043.CDS.1199

15. Phosphoribosylpyrophosphate Synthetase, EC 2.7.6.1
   ATP + alpha-D-Ribose 5-phosphate ⇌ AMP + H+ + 5-Phospho-alpha-D-ribose 1-diphosphate  (cytosol)
   Genes: g.215043.CDS.1067

16. D-Ribulokinase, EC 2.7.1.47
   ATP + D-ribulose → ADP + H+ + D-ribulose 5-phosphate(2-)  (cytosol)
   Genes: g.215043.CDS.39 or g.215043.CDS.302

17. L-ribulokinase (L-ribulose), EC 2.7.1.16
   ATP + L-Ribulose → ADP + H+ + L-Ribulose 5-phosphate  (cytosol)
   Genes: g.215043.CDS.39 or g.215043.CDS.302

18. Xylulokinase, EC 2.7.1.17
   ATP + D-xylulose → ADP + H+ + D-xylulose 5-phosphate(2-)  (cytosol)
   Genes: g.215043.CDS.306 or g.215043.CDS.786

Subsystem: Pentose phosphate pathway